Pathway: Phosphonate and phosphinate metabolism - Actimicrobium sp. CCC2.4
KEGG pathway actb00440
Organism: Actimicrobium sp. CCC2.4 (Prokaryotes > Bacteria > Betaproteobacteria > Actimicrobium)
Projected from a reference pathway through KEGG orthologs, so not all of it need apply to this organism.
Class: Metabolism > Metabolism of other amino acids

Natural products containing carbon-phosphorous bonds, so-called C-P compounds, are derivatives of phosphonate and phosphinate with substitution of alkyl group for hydrogen of phosphorus-hydrogen bonds. C-P compounds have been found in many organisms, but only protists and bacteria, mostly Actinobacteria, have biosynthetic capacity. A common reaction in the biosynthetic pathway is C-P bond forming reaction from phosphoenolpyruvate (PEP) to phosphonopyruvate (PnPy) catalyzed by PEP phosphomutase. 2-Aminoethylphosphonate (AEP) is the most abundant C-P compound in the natural world. AEP derivatives include phosphonoprotein, phosphonoglycan, and phosphonolipid. Other known C-P compounds are bioactive substances used in medicine (antibiotics) and agriculture (herbicide) such as fosfomycin, FR-33289, rhizocticin, and bialaphos.

Reactions:
Phosphonoacetaldehyde => Acetaldehyde. Phosphonoacetaldehyde + H2O <=> Acetaldehyde + Orthophosphate (R00747, EC 3.11.1.1). Catalysed by phosphonoacetaldehyde hydrolase: RHM62_11655.
alpha-D-Ribose 1-methylphosphonate 5-triphosphate => alpha-D-Ribose 1-methylphosphonate 5-phosphate. alpha-D-Ribose 1-methylphosphonate 5-triphosphate + H2O <=> alpha-D-Ribose 1-methylphosphonate 5-phosphate + Diphosphate (R10186, EC 3.6.1.63). Catalysed by alpha-D-ribose 1-methylphosphonate 5-triphosphate diphosphatase: RHM62_02170.
N-Monomethyl-2-aminoethylphosphonate => Phosphonoacetaldehyde. N-Monomethyl-2-aminoethylphosphonate + Oxygen + H2O <=> Phosphonoacetaldehyde + Methylamine + Hydrogen peroxide (R13384, EC 1.5.3.27). Catalysed by 2-(methylaminoethyl)phosphonate oxidase: RHM62_11650.
2-Aminoethylphosphonate => Phosphonoacetaldehyde. 2-Aminoethylphosphonate + Oxygen + H2O <=> Phosphonoacetaldehyde + Ammonia + Hydrogen peroxide (R13389, EC 1.5.3.27). Catalysed by 2-(methylaminoethyl)phosphonate oxidase: RHM62_11650.
